AMP biosynthesis via salvage pathway in Ferrimonas marina

Class: Purine metabolism. Proteins placed by automatic annotation (unreviewed entries).

Sub-pathway: AMP from ADP
Step 1 of 1: adenylate kinase (EC 2.7.4.3). Genes: adk (SAMN02745129_1662, A0A1M5RL21)
  AMP + ATP = 2 ADP [RHEA:12973]

Sub-pathway: AMP from adenine
Step 1 of 1: adenine phosphoribosyltransferase (EC 2.4.2.7). Genes: apt (SAMN02745129_1669, A0A1M5RLE8)
  AMP + diphosphate = 5-phospho-alpha-D-ribose 1-diphosphate + adenine [RHEA:16609]
